Organism: Achromobacter pestifer. Proteins placed by automatic annotation (unreviewed entries).

Sub-pathway: 2,5-dioxopentanoate from D-glucarate
Step 2 of 2: 5-dehydro-4-deoxyglucarate dehydratase (EC 4.2.1.41). Genes: LMG3431_00775 (A0A6S6YLS0), LMG3431_00770 (A0A6S6YQ88), kdgD (FOC84_30260, A0A7D4E681)
  5-dehydro-4-deoxy-D-glucarate + H(+) = 2,5-dioxopentanoate + CO2 + H2O [RHEA:24608]

Pathway: D-glucarate degradation (carbohydrate acid metabolism) in Achromobacter pestifer.
